1-deoxy-D-xylulose 5-phosphate biosynthesis in Botrimarina hoheduenensis

Class: Metabolic intermediate biosynthesis. Proteins placed by automatic annotation (unreviewed entries).

Sub-pathway: 1-deoxy-D-xylulose 5-phosphate from D-glyceraldehyde 3-phosphate and pyruvate
Step 1 of 1: 1-deoxy-D-xylulose-5-phosphate synthase (EC 2.2.1.7). Genes: dxs (Pla111_29730, A0A5C5VSI5)
  D-glyceraldehyde 3-phosphate + pyruvate + H(+) = 1-deoxy-D-xylulose 5-phosphate + CO2 [RHEA:12605]
